L-valine biosynthesis in Paenibacillus zeisoli

Class: Amino-acid biosynthesis. Proteins placed by automatic annotation (unreviewed entries).

Sub-pathway: L-valine from pyruvate
Step 1 of 4: acetolactate synthase (EC 2.2.1.6). Genes: ilvN (EJP77_17700, A0A3S1BQR9), ilvB (EJP77_17695, A0A433X308)
  2 pyruvate + H(+) = (2S)-2-acetolactate + CO2 [RHEA:25249]
Step 2 of 4: ketol-acid reductoisomerase (NADP(+)) (EC 1.1.1.86); ketol-acid reductoisomerase [NAD(P)(+)] (EC 1.1.1.383). Genes: ilvC (EJP77_17705, A0A3S1B3P4)
  (2R)-2,3-dihydroxy-3-methylbutanoate + NADP(+) = (2S)-2-acetolactate + NADPH + H(+) [RHEA:22068]
  (2R,3R)-2,3-dihydroxy-3-methylpentanoate + NADP(+) = (S)-2-ethyl-2-hydroxy-3-oxobutanoate + NADPH + H(+) [RHEA:13493]
Step 3 of 4: dihydroxy-acid dehydratase (EC 4.2.1.9). Genes: ilvD (EJP77_16995, A0A3S1B6J9)
  (2R,3R)-2,3-dihydroxy-3-methylpentanoate = (S)-3-methyl-2-oxopentanoate + H2O [RHEA:27694]
  (2R)-2,3-dihydroxy-3-methylbutanoate = 3-methyl-2-oxobutanoate + H2O [RHEA:24809]
Step 4 of 4: branched-chain-amino-acid transaminase (EC 2.6.1.42). Genes: ilvE (EJP77_19970, A0A3S1D363)
  L-isoleucine + 2-oxoglutarate = (S)-3-methyl-2-oxopentanoate + L-glutamate [RHEA:24801]
  L-valine + 2-oxoglutarate = 3-methyl-2-oxobutanoate + L-glutamate [RHEA:24813]
  L-leucine + 2-oxoglutarate = 4-methyl-2-oxopentanoate + L-glutamate [RHEA:18321]
Step 4 of 4: branched-chain-amino-acid transaminase (EC 2.6.1.42). Genes: EJP77_13365 (A0A433X6R5)
  L-valine + 2-oxoglutarate = 3-methyl-2-oxobutanoate + L-glutamate [RHEA:24813]
  L-isoleucine + 2-oxoglutarate = (S)-3-methyl-2-oxopentanoate + L-glutamate [RHEA:24801]
  L-leucine + 2-oxoglutarate = 4-methyl-2-oxopentanoate + L-glutamate [RHEA:18321]
